Glutamate metabolism in Actinomadura meyerae DSM 44715
Subsystem of EMBL GEMs Actinomadura meyerae DSM 44715, a genome-scale metabolic model of Actinomadura meyerae DSM 44715. It holds 6 reactions and 8 genes.
The model file names no subsystems; reactions are grouped by the subsystem or pathway that their identifiers have in BiGG, VMH, KEGG or MetaCyc, so a group may be only a fragment of its pathway.

1. Glutamine synthetase (GLNS), EC 6.3.1.2
   ATP + L-Glutamate + Ammonium => ADP + L-Glutamine + H+ + Phosphate  (cytosol)
   Genes: WP_089330434.1

2. Glutaminase (GLUN), EC 6.3.5.5
   L-Glutamine + H2O => L-Glutamate + Ammonium  (cytosol)
   Genes: WP_089327061.1

3. Glutamate Decarboxylase (GLUDC), EC 4.1.1.15
   L-Glutamate + H+ => 4-Aminobutanoate + CO2  (cytosol)
   Genes: WP_089328211.1

4. Glutamate dehydrogenase  NAD (GLUDxi), EC 1.4.1.4
   L-Glutamate + H2O + NAD+ => 2-Oxoglutarate + H+ + NADH + Ammonium  (cytosol)
   Genes: WP_089326464.1 or WP_089330755.1

5. Glutamate dehydrogenase (NADP) (GLUDy), EC 1.4.1.4
   L-Glutamate + H2O + NADP+ <=> 2-Oxoglutarate + H+ + NADPH + Ammonium  (cytosol)
   Genes: WP_089325285.1 or WP_089330755.1

6. Glutamate synthase (NADPH) (GLUSy), EC 1.4.1.13
   2-Oxoglutarate + L-Glutamine + H+ + NADPH => 2 L-Glutamate + NADP+  (cytosol)
   Genes: WP_089324234.1 and WP_089324235.1

Genes: WP_089330434.1, WP_089328211.1, WP_089326464.1, WP_089330755.1, WP_089325285.1, WP_089327061.1, WP_089324234.1, WP_089324235.1